S-adenosyl-L-methionine biosynthesis in Nannocystis exedens

Class: Amino-acid biosynthesis. Proteins placed by automatic annotation (unreviewed entries).

Sub-pathway: S-adenosyl-L-methionine from L-methionine
Step 1 of 1: methionine adenosyltransferase (EC 2.5.1.6). Genes: metK (SAMN02745121_06343, A0A1I2EXW6)
  L-methionine + ATP + H2O = S-adenosyl-L-methionine + phosphate + diphosphate [RHEA:21080]
